beta-Alanine metabolism - Crateriforma conspicua
KEGG pathway ccop00410
Organism: Crateriforma conspicua (Prokaryotes > Bacteria > Planctomycetota > Crateriforma)
The steps and any description are KEGG's general ones. This genome's genes are matched to them by orthology.
Class: Metabolism > Metabolism of other amino acids

## Reactions
- beta-Alanine => Pantothenate. ATP + (R)-Pantoate + beta-Alanine <=> AMP + Diphosphate + Pantothenate (R02473, EC 6.3.2.1). Catalysed by pantoate--beta-alanine ligase: panC (Mal65_36260).
- L-Aspartate => beta-Alanine. L-Aspartate <=> beta-Alanine + CO2 (R00489, EC 4.1.1.11). Catalysed by aspartate 1-decarboxylase: panD (Mal65_03340).
- 3-Ureidopropionate <=> beta-Alanine. 3-Ureidopropionate + H2O <=> beta-Alanine + CO2 + Ammonia (R00905, EC 3.5.1.6). Catalysed by beta-ureidopropionase / N-carbamoyl-L-amino-acid hydrolase: amaB (Mal65_04690).
- 3-Aminopropanal => beta-Alanine. 3-Aminopropanal + NAD+ + H2O <=> beta-Alanine + NADH + H+ (R00904, EC 1.2.1.3). Catalysed by aldehyde dehydrogenase (NAD+): puuC (Mal65_42090), feaB (Mal65_52180).
- 4-Aminobutyraldehyde => 4-Aminobutanoate. 4-Aminobutyraldehyde + NAD+ + H2O <=> 4-Aminobutanoate + NADH + H+ (R02549, EC 1.2.1.3). Catalysed by aldehyde dehydrogenase (NAD+): puuC, feaB.
